Pyrimidine degradation in Silvimonas soli 17-6

Genome GCF_030035605.1 (Betaproteobacteria); 7 of 7 orthologous groups present.

- SsuD, Pyrimidine monooxygenase RutA (COG2141; EC 1.14.99.46): N7220_RS11585 (WP_283147682.1, 385 aa), N7220_RS12640 (WP_283147877.1, 461 aa), N7220_RS12660 (WP_283147881.1, 452 aa), N7220_RS12670 (WP_283147883.1, 450 aa), N7220_RS16375 (WP_283148591.1, 339 aa)
  (1) uracil + FMNH2 + NADH + O2 = (Z)-3-ureidoacrylate + FMN + NAD(+) + H2O + H(+). (2) thymine + FMNH2 + NADH + O2 = (Z)-2-methylureidoacrylate + FMN + NAD(+) + H2O + H(+)
- PncA, Ureidoacrylate amidohydrolase (COG1335; EC 3.5.1.110): N7220_RS06775 (WP_283150702.1, 237 aa), N7220_RS07740 (WP_283150881.1, 184 aa), N7220_RS08980 (WP_283151114.1, 190 aa), N7220_RS12455 (WP_283147841.1, 203 aa), N7220_RS12740 (WP_283147897.1, 180 aa), N7220_RS12870 (WP_283147923.1, 268 aa), N7220_RS15745 (WP_283148467.1, 188 aa)
  (1) (Z)-3-ureidoacrylate + H2O + H(+) = (Z)-3-aminoacrylate + NH4(+) + CO2. (2) (Z)-2-methylureidoacrylate + H2O + H(+) = (Z)-2-methylaminoacrylate + NH4(+) + CO2
- RidA, Enamine deaminase RidA (COG0251; EC 3.5.99.10): N7220_RS06970 (WP_283150737.1, 117 aa), N7220_RS08785 (WP_283151075.1, 129 aa), N7220_RS10965 (WP_283147562.1, 119 aa), N7220_RS12955 (WP_283147940.1, 127 aa)
  (1) 2-iminobutanoate + H2O = 2-oxobutanoate + NH4(+). (2) 2-iminopropanoate + H2O = pyruvate + NH4(+)
- NfnB, Malonic semialdehyde reductase (COG0778; EC 1.1.1.298): N7220_RS06260 (WP_283150600.1, 196 aa), N7220_RS12625 (WP_283147874.1, 196 aa), N7220_RS18775 (WP_283149061.1, 208 aa)
  3-hydroxypropanoate + NADP(+) = 3-oxopropanoate + NADPH + H(+)
- YdfG, 3-hydroxy acid dehydrogenase (COG4221; 1.1.1.298;EC 1.1.1.381): N7220_RS09530 (WP_283151218.1, 287 aa), N7220_RS09600 (WP_283151232.1, 262 aa), N7220_RS15955 (WP_283148508.1, 250 aa)
  3-hydroxypropanoate + NADP(+) = 3-oxopropanoate + NADPH + H(+); L-allo-threonine + NADP(+) = aminoacetone + CO2 + NADPH
- RutF, NADH-flavin reductase (COG1853; EC 1.5.1.42): N7220_RS10600 (WP_283147491.1, 185 aa), N7220_RS16010 (WP_283148518.1, 206 aa)
  FMNH2 + NAD(+) = FMN + NADH + 2 H(+)
- UraA, Xanthine/uracil permease (COG2233): N7220_RS02300 (WP_283149862.1, 413 aa)
